# Steroid degradation - Umezawaea sp. Da 62-37
KEGG pathway ume00984
Organism: Umezawaea sp. Da 62-37 (Prokaryotes > Bacteria > Actinomycetota > Umezawaea)
Projected from a reference pathway through KEGG orthologs, so not all of it need apply to this organism.
Class: Metabolism > Xenobiotics biodegradation and metabolism

## Reactions
- Cholesterol => Cholest-4-en-3-one. Cholesterol + Oxygen <=> Cholest-4-en-3-one + Hydrogen peroxide (R01459, EC 1.1.3.6). Catalysed by cholesterol oxidase: RM788_02310, RM788_07965, RM788_21830.
- 3-Hydroxy-9,10-secoandrosta-1,3,5(10)-triene-9,17-dione => 3,4-Dihydroxy-9,10-secoandrosta-1,3,5(10)-triene-9,17-dione. 3-Hydroxy-9,10-secoandrosta-1,3,5(10)-triene-9,17-dione + Reduced FMN + Oxygen <=> 3,4-Dihydroxy-9,10-secoandrosta-1,3,5(10)-triene-9,17-dione + FMN + H2O (R09819, EC 1.14.14.12). Catalysed by 3-hydroxy-9,10-secoandrosta-1,3,5(10)-triene-9,17-dione monooxygenase: RM788_41360, RM788_49475.
- (2E)-3-[(3aS,4S,5R,7aS)-5-Hydroxy-7a-methyl-1-oxooctahydro-1H-inden-4-yl]prop-2-enoyl-CoA => 3-[(3aS,4S,5R,7aS)-5-Hydroxy-7a-methyl-1-oxooctahydro-1H-inden-4-yl]-3-hydroxypropanoyl-CoA. (2E)-3-[(3aS,4S,5R,7aS)-5-Hydroxy-7a-methyl-1-oxooctahydro-1H-inden-4-yl]prop-2-enoyl-CoA + H2O <=> 3-[(3aS,4S,5R,7aS)-5-Hydroxy-7a-methyl-1-oxooctahydro-1H-inden-4-yl]-3-hydroxypropanoyl-CoA (R13477, EC 4.2.1.-). Catalysed by enoyl-CoA hydratase: RM788_37580.
- 3-[(3aS,4S,5R,7aS)-5-Hydroxy-7a-methyl-1-oxooctahydro-1H-inden-4-yl]-3-oxopropanoyl-CoA => Acetyl-CoA + (3aS,4S,5R,7aS)-5-Hydroxy-7a-methyl-1-oxooctahydro-1H-indene-4-carboxyl-CoA. 3-[(3aS,4S,5R,7aS)-5-Hydroxy-7a-methyl-1-oxooctahydro-1H-inden-4-yl]-3-oxopropanoyl-CoA + CoA <=> (3aS,4S,5R,7aS)-5-Hydroxy-7a-methyl-1-oxooctahydro-1H-indene-4-carboxyl-CoA + Acetyl-CoA (R13479, EC 2.3.1.16). Catalysed by acetyl-CoA acyltransferase: RM788_37155.
- 9-Carboxy-6-methyl-3,7-dioxononanoyl-CoA => Acetyl-CoA + 7-Carboxy-4-methyl-5-oxoheptanoyl-CoA. 9-Carboxy-6-methyl-3,7-dioxononanoyl-CoA + CoA <=> 7-Carboxy-4-methyl-5-oxoheptanoyl-CoA + Acetyl-CoA (R13483, EC 2.3.1.16). Catalysed by acetyl-CoA acyltransferase: RM788_37155.
- (25R)-3-Oxocholest-4-en-26-oyl-CoA <=> (25S)-3-Oxocholest-4-en-26-oyl-CoA (R13462, EC 5.1.99.4). Catalysed by alpha-methylacyl-CoA racemase: RM788_15285.
- 3,24-Dioxocholest-4-en-26-oyl-CoA => Propanoyl-CoA + 3-Oxochol-4-en-24-oyl-CoA. 3,24-Dioxocholest-4-en-26-oyl-CoA + CoA <=> 3-Oxochol-4-en-24-oyl-CoA + Propanoyl-CoA (R13467, EC 2.3.1.16). Catalysed by acetyl-CoA acyltransferase: RM788_37155.
- 3,22-Dioxochol-4-en-24-oyl-CoA => Acetyl-CoA + 3-Oxopregnene-20-carboxyl-CoA. 3,22-Dioxochol-4-en-24-oyl-CoA + CoA <=> 3-Oxopregnene-20-carboxyl-CoA + Acetyl-CoA (R13471, EC 2.3.1.16). Catalysed by acetyl-CoA acyltransferase: RM788_37155.
